# Porphyrin metabolism - Sulfuriferula sp. AH1
KEGG pathway sulf00860
Organism: Sulfuriferula sp. AH1 (Prokaryotes > Bacteria > Betaproteobacteria > Sulfuriferula)
Derived from the reference map by orthology, which does not show that the pathway is active here.
Class: Metabolism > Metabolism of cofactors and vitamins

[Cobalamin biosynthesis, cobyrinate a,c-diamide => cobalamin (module M00122, complete in this genome)]
1) Cob(II)yrinate a,c diamide => Adenosyl cobyrinate a,c diamide. 2 ATP + 2 Cob(II)yrinate a,c diamide + [Reduced NADPH---hemoprotein reductase] <=> 2 Triphosphate + 2 Adenosyl cobyrinate a,c diamide + [Oxidized NADPH---hemoprotein reductase] (R12184, EC 2.5.1.17). Catalysed by cob(I)alamin adenosyltransferase: CAP31_14140.
2) Adenosyl cobyrinate a,c diamide => Adenosyl cobyrinate hexaamide. Adenosyl cobyrinate a,c diamide + 4 L-Glutamine + 4 ATP + 4 H2O <=> Adenosyl cobyrinate hexaamide + 4 L-Glutamate + 4 Orthophosphate + 4 ADP (R05225, EC 6.3.5.10). Catalysed by adenosylcobyric acid synthase: CAP31_14165.
3) Adenosyl cobyrinate hexaamide => Adenosyl cobinamide. ATP + Adenosyl cobyrinate hexaamide + (R)-1-Aminopropan-2-ol <=> ADP + Orthophosphate + Adenosyl cobinamide (R07302, EC 6.3.1.10). Catalysed by cobalamin biosynthesis protein CobC: CAP31_14160; adenosylcobinamide-phosphate synthase: CAP31_10925, CAP31_14155.
4) Adenosyl cobinamide => Adenosyl cobinamide phosphate. Adenosyl cobinamide + ATP <=> Adenosyl cobinamide phosphate + ADP (R05221, EC 2.7.1.156). Catalysed by adenosylcobinamide kinase / adenosylcobinamide-phosphate guanylyltransferase: CAP31_14170. Alternatively: Adenosyl cobinamide + GTP <=> Adenosyl cobinamide phosphate + GDP (R06558, EC 2.7.1.156). Catalysed by adenosylcobinamide kinase / adenosylcobinamide-phosphate guanylyltransferase: CAP31_14170.
- Alternative to steps 3-4: Adenosyl cobyrinate hexaamide => Adenosyl cobinamide phosphate. Adenosyl cobyrinate hexaamide + D-1-Aminopropan-2-ol O-phosphate + ATP <=> Adenosyl cobinamide phosphate + ADP + Orthophosphate (R06529, EC 6.3.1.10). Catalysed by cobalamin biosynthesis protein CobC: CAP31_14160; adenosylcobinamide-phosphate synthase: CAP31_10925, CAP31_14155.
5) Adenosyl cobinamide phosphate => Adenosine-GDP-cobinamide. Adenosyl cobinamide phosphate + GTP <=> Adenosine-GDP-cobinamide + Diphosphate (R05222, EC 2.7.7.62). Catalysed by adenosylcobinamide kinase / adenosylcobinamide-phosphate guanylyltransferase: CAP31_14170.
6) New starting compound: Dimethylbenzimidazole => N1-(5-Phospho-alpha-D-ribosyl)-5,6-dimethylbenzimidazole. Nicotinate D-ribonucleotide + Dimethylbenzimidazole <=> Nicotinate + N1-(5-Phospho-alpha-D-ribosyl)-5,6-dimethylbenzimidazole + H+ (R04148, EC 2.4.2.21). Catalysed by nicotinate-nucleotide--dimethylbenzimidazole phosphoribosyltransferase: CAP31_14205.
7) N1-(5-Phospho-alpha-D-ribosyl)-5,6-dimethylbenzimidazole => alpha-Ribazole. N1-(5-Phospho-alpha-D-ribosyl)-5,6-dimethylbenzimidazole + H2O <=> alpha-Ribazole + Orthophosphate (R04594, EC 3.1.3.73). Catalysed by alpha-ribazole phosphatase: CAP31_05505, CAP31_14195.
8) Adenosine-GDP-cobinamide + alpha-Ribazole => Cobamide coenzyme. Cobamide coenzyme + GMP <=> Adenosine-GDP-cobinamide + alpha-Ribazole (R05223, EC 2.7.8.26). Catalysed by adenosylcobinamide-GDP ribazoletransferase: CAP31_14200.

[Heme biosynthesis, plants and bacteria, glutamate => heme (module M00121, partly present)]
1) L-Glutamate => L-Glutamyl-tRNA(Glu). tRNA(Glu) + L-Glutamate + ATP <=> L-Glutamyl-tRNA(Glu) + Diphosphate + AMP (R05578, EC 6.1.1.17). Catalysed by glutamyl-tRNA synthetase: CAP31_04865.
2) L-Glutamyl-tRNA(Glu) => (S)-4-Amino-5-oxopentanoate. L-Glutamyl-tRNA(Glu) + NADPH + H+ <=> (S)-4-Amino-5-oxopentanoate + tRNA(Glu) + NADP+ (R04109, EC 1.2.1.70). Catalysed by glutamyl-tRNA reductase: CAP31_10590.
3) (S)-4-Amino-5-oxopentanoate => 5-Aminolevulinate. Reaction R02272. No gene is listed for this step.
4) 5-Aminolevulinate => Porphobilinogen. 2 5-Aminolevulinate <=> Porphobilinogen + 2 H2O (R00036, EC 4.2.1.24). Catalysed by porphobilinogen synthase: CAP31_02335.
5) Porphobilinogen => Hydroxymethylbilane. 4 Porphobilinogen + H2O <=> Hydroxymethylbilane + 4 Ammonia (R00084, EC 2.5.1.61). Catalysed by hydroxymethylbilane synthase: CAP31_01410.
6) Hydroxymethylbilane => Uroporphyrinogen III. Hydroxymethylbilane <=> Uroporphyrinogen III + H2O (R03165, EC 4.2.1.75). Catalysed by uroporphyrinogen-III synthase: CAP31_01415.
7) Uroporphyrinogen III => Coproporphyrinogen III. Uroporphyrinogen III <=> Coproporphyrinogen III + 4 CO2 (R03197, EC 4.1.1.37). Catalysed by uroporphyrinogen decarboxylase: CAP31_14095.
8) Coproporphyrinogen III => Protoporphyrinogen IX. Coproporphyrinogen III + Oxygen <=> Protoporphyrinogen IX + 2 CO2 + 2 H2O (R03220, EC 1.3.3.3). Catalysed by coproporphyrinogen III oxidase: CAP31_10600. Alternatively: Coproporphyrinogen III + 2 S-Adenosyl-L-methionine <=> Protoporphyrinogen IX + 2 CO2 + 2 L-Methionine + 2 5'-Deoxyadenosine (R06895, EC 1.3.98.3). Catalysed by oxygen-independent coproporphyrinogen III oxidase: CAP31_08655.
9) Protoporphyrinogen IX => Protoporphyrin. Protoporphyrinogen IX + 3 Acceptor <=> Protoporphyrin + 3 Reduced acceptor (R12605, EC 1.3.99.-). Catalysed by protoporphyrinogen IX oxidase: CAP31_02410.
10) Protoporphyrin => Heme. Protoporphyrin + Fe2+ <=> Heme + 2 H+ (R00310, EC 4.98.1.1). Catalysed by protoporphyrin/coproporphyrin ferrochelatase: CAP31_05355.

[Siroheme biosynthesis, glutamyl-tRNA => siroheme (module M00846, partly present)]
1) L-Glutamyl-tRNA(Glu) => (S)-4-Amino-5-oxopentanoate. Reaction R04109 (CAP31_10590), as in step 2 of module M00121.
2) (S)-4-Amino-5-oxopentanoate => 5-Aminolevulinate. Reaction R02272. No gene is listed for this step.
3) 5-Aminolevulinate => Porphobilinogen. Reaction R00036 (CAP31_02335), as in step 4 of module M00121.
4) Porphobilinogen => Hydroxymethylbilane. Reaction R00084 (CAP31_01410), as in step 5 of module M00121.
5) Hydroxymethylbilane => Uroporphyrinogen III. Reaction R03165 (CAP31_01415), as in step 6 of module M00121.
6) Uroporphyrinogen III => Precorrin 2. 2 S-Adenosyl-L-methionine + Uroporphyrinogen III <=> 2 S-Adenosyl-L-homocysteine + Precorrin 2 (R03194, EC 2.1.1.107). Catalysed by uroporphyrin-III C-methyltransferase / precorrin-2 dehydrogenase / sirohydrochlorin ferrochelatase: CAP31_08855; uroporphyrin-III C-methyltransferase: CAP31_12750; uroporphyrin-III C-methyltransferase: CAP31_01420.
7) Precorrin 2 => Sirohydrochlorin. Precorrin 2 + NAD+ <=> Sirohydrochlorin + NADH + H+ (R03947, EC 1.3.1.76). Catalysed by uroporphyrin-III C-methyltransferase / precorrin-2 dehydrogenase / sirohydrochlorin ferrochelatase: CAP31_08855.
8) Sirohydrochlorin => Siroheme. Siroheme + 2 H+ <=> Fe2+ + Sirohydrochlorin (R02864, EC 4.99.1.4). Catalysed by uroporphyrin-III C-methyltransferase / precorrin-2 dehydrogenase / sirohydrochlorin ferrochelatase: CAP31_08855.

[Further reactions]
- Sirohydrochlorin => Cobalt-sirohydrochlorin. Sirohydrochlorin + Cobalt ion <=> Cobalt-sirohydrochlorin + 2 H+ (R05807, EC 4.99.1.3). Catalysed by sirohydrochlorin cobaltochelatase: CAP31_12730.
- Cobyrinate => Cob(II)yrinate a,c diamide. Cobyrinate + 2 L-Glutamine + 2 ATP + 2 H2O <=> Cob(II)yrinate a,c diamide + 2 L-Glutamate + 2 ADP + 2 Orthophosphate (R05815, EC 6.3.5.11). Catalysed by cobyrinic acid a,c-diamide synthase: CAP31_14145.
- Hydrogenobyrinate => Hydrogenobyrinate a,c diamide. Hydrogenobyrinate + 2 L-Glutamine + 2 ATP + 2 H2O <=> Hydrogenobyrinate a,c diamide + 2 Orthophosphate + 2 L-Glutamate + 2 ADP (R05224, EC 6.3.5.9). Catalysed by cobyrinic acid a,c-diamide synthase: CAP31_14145.
- Coproporphyrin III => Fe-coproporphyrin III. Fe-coproporphyrin III + 2 H+ <=> Coproporphyrin III + Fe2+ (R11329, EC 4.99.1.9). Catalysed by protoporphyrin/coproporphyrin ferrochelatase: CAP31_05355.
- Cob(I)yrinate a,c diamide => Adenosyl cobyrinate a,c diamide. Cob(I)yrinate a,c diamide + ATP <=> Adenosyl cobyrinate a,c diamide + Triphosphate (R05220, EC 2.5.1.17). Catalysed by cob(I)alamin adenosyltransferase: CAP31_14140.
- Uroporphyrinogen I => Coproporphyrinogen I. Uroporphyrinogen I <=> Coproporphyrinogen I + 4 CO2 (R04972, EC 4.1.1.37). Catalysed by uroporphyrinogen decarboxylase: CAP31_14095.
- Fe2+ => Fe3+. Oxygen + 4 Fe2+ + 4 H+ <=> 4 Fe3+ + 2 H2O (R00078, EC 1.16.3.1). Catalysed by bacterioferritin: CAP31_03145, CAP31_09555.
- Cob(I)alamin => Cobamide coenzyme. ATP + Cob(I)alamin <=> Triphosphate + Cobamide coenzyme (R01492, EC 2.5.1.17). Catalysed by cob(I)alamin adenosyltransferase: CAP31_14140.
- Cobinamide => Adenosyl cobinamide. ATP + Cobinamide <=> Triphosphate + Adenosyl cobinamide (R07268, EC 2.5.1.17). Catalysed by cob(I)alamin adenosyltransferase: CAP31_14140.

[Modules complete in this genome]
- Cobalamin biosynthesis, cobyrinate a,c-diamide => cobalamin (M00122)
